Pentose phosphate pathway in Flavobacterium croceum DSM 17960

Class: Carbohydrate degradation. Proteins placed by automatic annotation (unreviewed entries).

Sub-pathway: D-glyceraldehyde 3-phosphate and beta-D-fructose 6-phosphate from D-ribose 5-phosphate and D-xylulose 5-phosphate (non-oxidative stage)
Step 2 of 3: transaldolase (EC 2.2.1.2). Genes: tal (Q361_10825, A0A2S4N7R1)
  D-sedoheptulose 7-phosphate + D-glyceraldehyde 3-phosphate = D-erythrose 4-phosphate + beta-D-fructose 6-phosphate [RHEA:17053]
